Organism: Mus musculus (translated from human by orthology)

Regulation collected from pathway and interaction resources:
Srpk1 (SRSF protein kinase 1) inhibits [this gene product] [HINT, HPRD, InnateDB, IntAct, PhosphoSite, SIGNOR, iPTMnet, phosphoELM; PMID 23602568, 35271311, 16100109, 25349214]
Signalling regulators without a cited paper, each activates [this gene product]: Aaas, Nup153, Nup155, Nup188, Nup205, Nup210, Nup214, Nup35, Nup42, Nup43, Nup50, Nup85, Nup88, Nup93, Nup98, Pom121, Rae1, Seh1l, Tpr [Wang]
Signalling regulators without a cited paper, each acts on [this gene product]: Akt1 [PhosphoSite]
Myc (Myc proto-oncogene protein) induces transcription of [this gene product] [DoRothEA-A, HTRI, HTRIdb, RegNetwork, TRED, DoRothEA confidence A; PMID 12747840, 18414489]
Ar (Androgen receptor) regulates transcription of [this gene product] [HTRIdb; PMID 20610535]
Esr1 (Estrogen receptor) regulates transcription of [this gene product] [HTRIdb; PMID 18414489]
Phosphorylation at Ser166 by Srpk1 [HPRD, PhosphoSite, SIGNOR, phosphoELM; PMID 16100109]
Phosphorylation at Ser168 by Srpk1 [HPRD, PhosphoSite, SIGNOR, phosphoELM; PMID 16100109]; Akt1 [PhosphoSite]
Binding partners, no direction known: Casc3 [HINT, Lit-BM-17, SPIKE; PMID 16209946, 16601204, 16923391, 16931718, 19478851, 26496610, 35271311, 17145710]; Dph1 [HPRD, SPIKE; PMID 11013075, 16189514]; Eif4a3 [HINT, HPRD, IntAct, Lit-BM-17, SPIKE; PMID 14730019, 16209946, 16601204, 16923391, 16931718, 19033377, 19410547, 19417104, 19478851, 20479275, 23084401, 23085716, 28502770, 29301961, 30705154, 35271311, 36867703, 37020021, 20371770, 22961380, 17145710]; Ipo13 [HINT, HPRD, Lit-BM-17; PMID 11447110, 23435562]; Magoh [DIP, HINT, HPRD, HuRI, IntAct, Lit-BM-17, MPPI, SPIKE, Wang; PMID 16170325, 18066079, 19478851, 10662555, 11696323, 11707413, 12730685, 12781131, 14730019, 16209946, 16601204, 16923391, 16931718, 19033377, 19410547, 19417104, 20479275, 23084401, 26496610, 28502770, 29301961, 29997244, 30705154, 30728453, 33007253, 33961781, 35271311, 35705093, 36867703, 37020021, 16501559, 16189514, 22365833, 25416956, 32296183, 32814053, 26186194, 17145710]; Magohb [DIP, HINT, HPRD, HuRI, IntAct, Lit-BM-17, MPPI, SPIKE, Wang; PMID 16170325, 18066079, 19478851, 10662555, 11696323, 11707413, 12730685, 12781131, 14730019, 16209946, 16601204, 16923391, 16931718, 19033377, 19410547, 19417104, 20479275, 23084401, 26496610, 28502770, 29301961, 29997244, 30705154, 30728453, 33007253, 33961781, 35271311, 35705093, 36867703, 37020021, 16501559, 16189514, 22365833, 25416956, 32296183, 32814053, 26186194, 17145710]; Mcm7 [HPRD, SPIKE; PMID 16189514]; Nxf1 [HINT, Wang; PMID 11546874, 11707413]; Rnps1 [HINT, Wang; PMID 11707413, 23084401, 35271311]; Upf3a [HINT, HPRD, IntAct; PMID 11546873, 11546874]; Upf3b [HINT, HPRD, IntAct, SPIKE, Wang; PMID 11546873, 11546874, 12718880, 16209946, 16452507, 16601204, 20479275, 22961380, 23084401]

Target: Rbm8a
Identifier: Q9CWZ3
Protein name: RNA-binding protein 8A